Redox homeostasis > ascorbate-based redox regulation > monodehydroascorbate reductase (MDAR)
Magnolia biondii, MapMan bin assignment (PLAZA 5.0)

Identifier: 10.5.2
Parent bin: Redox homeostasis > ascorbate-based redox regulation

Genes assigned to this bin (2):
- MBI10_g28016_MAGBIO
- MBI17_g38600_MAGBIO
